Pathway: Arachidonic acid metabolism - Cucumis sativus (cucumber)
KEGG pathway csv00590
Organism: Cucumis sativus (cucumber) (Eukaryotes > Plants > Eudicots > Cucumber family)
Derived from the reference map by orthology, which does not show that the pathway is active here.
Class: Metabolism > Lipid metabolism

Reactions:
- Phosphatidylcholine <=> Arachidonate. Phosphatidylcholine + H2O <=> 1-Acyl-sn-glycero-3-phosphocholine + Arachidonate (R01317, EC 3.1.1.4). Catalysed by secretory phospholipase A2: 101203184; TAG lipase / steryl ester hydrolase / phospholipase A2 / LPA acyltransferase: 101220288.
- Prostaglandin H2 <=> Prostaglandin E2 (R02265, EC 5.3.99.3). Catalysed by microsomal prostaglandin-E synthase 2: 101215364, 101221439.
- Prostaglandin E2 => Prostaglandin F2alpha. Prostaglandin F2alpha + NADP+ <=> Prostaglandin E2 + NADPH + H+ (R02581, EC 1.1.1.184, 1.1.1.189). Catalysed by carbonyl reductase 1: 101205654, 101215260.
- Leukotriene A4 => Leukotriene B4. Leukotriene A4 + H2O <=> Leukotriene B4 (R03057, EC 3.3.2.6). Catalysed by leukotriene-A4 hydrolase: 101214564, 101222193.
- Leukotriene C4 => Leukotriene D4. Leukotriene C4 + H2O <=> Leukotriene D4 + L-Glutamate (R09875, EC 3.4.19.14). Catalysed by gamma-glutamyltranspeptidase / glutathione hydrolase / leukotriene-C4 hydrolase: 101214973, 101221216.

Compounds on the reference map, across all species:
Phosphatidylcholine; Arachidonate; Prostaglandin H2; Prostaglandin E2; Prostaglandin F2alpha; Prostaglandin D2; Leukotriene A4; Prostaglandin I2; Leukotriene B4; Leukotriene C4; Thromboxane A2; 20-Hydroxyleukotriene E4; 15-OxoETE; (5Z)-11alpha-Hydroxy-9,15-dioxoprostanoate; (5Z,13E)-11alpha-Hydroxy-9,15-dioxoprost-5,13-dienoate; (15S)-15-Hydroxy-5,8,11-cis-13-trans-eicosatetraenoate; (5Z,13E)-9alpha-Hydroxy-11,15-dioxoprosta-5,13-dienoate; 5(S)-HETE; 8(R)-HPETE; (5Z,13E)-6,9alpha-Epoxy-11alpha-hydroxy-15-oxoprosta-5,13-dienoate; 20-OH-Leukotriene B4; 5(S)-HPETE; 12-Keto-leukotriene B4; 20-COOH-Leukotriene B4; Leukotriene D4; Leukotriene E4; Prostaglandin A2; Prostaglandin B2; Prostaglandin C2; Prostaglandin G2; Prostaglandin J2; Delta-12-Prostaglandin J2; 11-epi-Prostaglandin F2alpha; 15-Keto-prostaglandin F2alpha; 6-Keto-prostaglandin F1alpha; 6-Keto-prostaglandin E1; Thromboxane B2; 11-Dehydro-thromboxane B2; 12(S)-HPETE; 15(S)-HPETE; Lipoxin A4; Lipoxin B4; Leukotriene F4; 9,11,15-Trihydroxy-prosta-5,13-dien-1-oic acid; 15-Deoxy-Delta12,14-PGJ2; 5-OxoETE; 20-HETE; 19(S)-HETE; 5,6-EET; 8,9-EET; 11,12-EET; 14,15-EET; 5,6-DHET; 8,9-DHET; 11,12-DHET; 14,15-DHET; 8(S)-HETE; 12(S)-HETE; 16(R)-HETE; 9(S)-HETE; 11(R)-HETE; 15H-11,12-EETA; 11,12,15-THETA; 2,3-Dinor-8-iso prostaglandin F2alpha; 2,3-Dinor-8-iso prostaglandin F1alpha; 12-OxoETE; Hepoxilin A3; Trioxilin A3; Hepoxilin B3; Trioxilin B3; 12(R)-HPETE; 11H-14,15-EETA; 11,14,15-THETA; 5,6-Epoxytetraene; 11(R)-HPETE; 9(S)-HPETE; 12(R)-HETE; 8(S)-HPETE; 8(R)-HETE

Related pathways:
- Linoleic acid metabolism
